# LOC104211680 targets

Organism: Nicotiana sylvestris
Source: PlantRegMap

Genes with the motif in their promoter (1485):
LOC104244189, LOC104245697, LOC104248948, LOC104212155, LOC104210619, LOC104216068, LOC104231939, LOC104239522, LOC104229746, LOC104217721, LOC104219743, LOC104226544, LOC104246240, LOC104241654, LOC104240877, LOC104221019, LOC104213002, LOC104247165, LOC104228427, LOC104249936, LOC104210086, LOC104226163, LOC104223415, LOC104234562, LOC104216149,
LOC104219121, LOC104221829, LOC104231316, LOC104249580, LOC104234634, LOC104210557, LOC104241246, LOC104210779, LOC104216576, LOC104214587, LOC104241522, LOC104211964, LOC104232880, LOC104220765, LOC104247156, LOC104246024, LOC104249615, LOC104211676, LOC104241149, LOC104233333, LOC104241431, LOC104217673, LOC104238565, LOC104225313, LOC104215765,
LOC104237367, LOC104243151, LOC104243895, LOC104249418, LOC104230430, LOC104227258, LOC104230474, LOC104248597, LOC104247925, LOC104243326, LOC104217565, LOC104217806, LOC104236586, LOC104244105, LOC104243377, LOC104230863, LOC104217291, LOC104214003, LOC104233705, LOC104249053, LOC104230057, LOC104239019, LOC104223192, LOC104226542, LOC104217654,
LOC104239311, LOC104235957, LOC104216255, LOC104245218, LOC104244320, LOC104213109, LOC104212620, LOC104227819, LOC104230554, LOC104229855, LOC104246434, LOC104215309, LOC104232212, LOC104226543, LOC104235692, LOC104216099, LOC104229530, LOC104248668, LOC104213355, LOC104228795, LOC104237553, LOC104212541, LOC104215740, LOC104249510, LOC104248917,
LOC104230465, LOC104244393, LOC104228928, LOC104223355, LOC104236983, LOC104231357, LOC104218991, LOC104221159, LOC104237442, LOC104232856, LOC104215133, LOC104231650, LOC104226778, LOC104242703, LOC104249211, LOC104214512, LOC104231669, rps3, LOC104216252, LOC104232523, LOC104242271, LOC104218228, LOC104234769, LOC104225717, LOC104241946,
LOC104219855, LOC104222282, LOC104223846, LOC104218005, LOC104228807, LOC104226664, LOC104248438, LOC104248732, LOC104216547, LOC104245180, LOC104214288, TRNAL-UAG, LOC104229784, LOC104246187, LOC104213998, LOC104248390, LOC104229599, LOC104242202, LOC104210108, LOC104215846, LOC104236093, LOC104244287, LOC104228714, LOC104244603, LOC104212145,
LOC104212144, LOC104231459, LOC104246912, LOC104213870, LOC104230854, LOC104246188, LOC104221341, LOC104237892, LOC104223004, LOC104219539, LOC104237595, LOC104243845, LOC104215457, LOC104237808, LOC104237708, LOC104219133, LOC104232339, LOC104249228, LOC104234039, LOC104247054, LOC104211378, LOC104246034, LOC104240307, LOC104238579, LOC104239262,
LOC104212768, LOC104216227, LOC104231646, LOC104249576, LOC104219316, LOC104235897, LOC104226649, LOC104215148, LOC104212190, LOC104246928, LOC104247893, LOC104222001, LOC104240226, LOC104213414, LOC104211058, LOC104214251, LOC104241195, LOC104217480, LOC104241555, LOC104221748, LOC104228047, LOC104220734, LOC104249474, LOC104248952, LOC104222256,
LOC104248510, LOC104219215, LOC104234276, LOC104231026, LOC104231239, LOC104227094, LOC104232186, LOC104238360, LOC104219650, LOC104221757, LOC104217095, LOC104248257, LOC104245076, LOC104226448, LOC104244790, LOC104223874, LOC104246281, LOC104238235, LOC104224802, LOC104235296, LOC104246699, LOC104212131, LOC104242942, LOC104236847, LOC104232853,
LOC104219647, LOC104220789, LOC104210371, LOC104213067, LOC104238263, LOC104241831, LOC104216483, LOC104245035, LOC104229220, LOC104246866, LOC104229696, LOC104236335, LOC104244417, LOC104238245, LOC104220205, LOC104218199, LOC104214446, LOC104245358, LOC104211684, LOC104238742, LOC104228105, LOC104226913, LOC104242211, LOC104213303, LOC104226530,
LOC104227430, LOC104228108, LOC104211214, LOC104240114, LOC104241121, LOC104233443, LOC104240805, LOC104213619, LOC104219078, LOC104220928, LOC104232404, LOC104216896, LOC104211090, LOC104249902, LOC104229345, LOC104244154, LOC104248099, LOC104216249, LOC104211528, LOC104246130, LOC104241933, LOC104225193, LOC104230622, LOC104234894, LOC104222419,
LOC104247612, LOC104238310, LOC104247455, LOC104236710, LOC104240762, LOC104228800, LOC104245982, LOC104234014, LOC104214628, LOC104221851, LOC104210576, LOC104228523, LOC104233017, LOC104229356, LOC104218668, LOC104218502, LOC104221127, LOC104234744, LOC104211338, LOC104210318, LOC104242912, LOC104212726, LOC104220116, LOC104210879, LOC104234361,
LOC104223140, LOC104239251, LOC104210204, LOC104247846, LOC104220621, LOC104233021, LOC104221213, LOC104211767, LOC104228536, LOC104214092, LOC104247371, LOC104213978, LOC104216607, LOC104249153, LOC104222022, LOC104245674, LOC104217804, LOC104233202, LOC104221850, LOC104248774, LOC104243875, LOC104211323, LOC104211329, LOC104227183, LOC104213537,
LOC104221838, LOC104213907, LOC104217175, LOC104238000, LOC104210749, LOC104237664, LOC104244471, LOC104238936, LOC104230563, LOC104232950, LOC104247760, LOC104242416, LOC104217529, LOC104232536, LOC104211587, LOC104230856, LOC104220804, TRNAR-UCU, LOC104220845, LOC104213827, LOC104216256, LOC104213307, LOC104210868, LOC104212278, LOC104234662,
LOC104228671, LOC104211785, LOC104241267, LOC104217108, TRNAK-UUU, LOC104239996, LOC104237319, LOC104229593, LOC104210129, LOC104218249, LOC104228411, LOC104243927, LOC104219875, LOC104221210, LOC104234412, LOC104216407, LOC104222280, LOC104243589, LOC104223826, LOC104228342, LOC104211832, LOC104233623, LOC104230724, LOC104241573, LOC104242278,
LOC104234739, LOC104210197, LOC104219644, LOC104245071, LOC104220463, LOC104224931, LOC104236906, LOC104232612, LOC104212508, LOC104238522, LOC104236632, LOC104210512, LOC104217772, LOC104246048, LOC104229554, LOC104212251, LOC104242877, LOC104210134, LOC104225889, LOC104224319, LOC104234608, LOC104239496, LOC104222261, LOC104212395, LOC104223926,
LOC104211601, LOC104215887, LOC104211759, LOC104232757, LOC104239954, LOC104233160, LOC104220927, LOC104245387, LOC104220007, LOC104238777, LOC104227716, LOC104245914, LOC104212805, LOC104231275, LOC104234684, LOC104221028, LOC104216219, LOC104223954, LOC104210162, LOC104238993, LOC104227028, LOC104243964, LOC104218351, LOC104237666, LOC104226352,
LOC104232562, LOC104248494, LOC104231718, LOC104218651, LOC104236210, LOC104243550, LOC104211638, LOC104248017, LOC104213194, LOC104249577, LOC104238524, LOC104225260, LOC104211836, LOC104221009, LOC104222765, LOC104210509, LOC104234116, LOC104240272, LOC104243471, LOC104216922, LOC104219490, LOC104227973, LOC104244209, LOC104224502, LOC104222292,
LOC104217495, LOC104220639, LOC104233830, LOC104223341, LOC104217307, LOC104239224, LOC104214738, LOC104222188, LOC104234177, LOC104220494, LOC104229625, LOC104216677, LOC104222756, LOC104247601, LOC104210048, LOC104234211, LOC104236716, LOC104212216, LOC104225208, LOC104226908, LOC104211304, LOC104243969, LOC104248162, LOC104232961, LOC104231241,
LOC104214354, LOC104235115, LOC104235174, LOC104228611, LOC104220309, LOC104225199, LOC104212459, LOC104226037, LOC104245922, LOC104232865, LOC104212202, LOC104224655, LOC104222305, LOC104238363, LOC104246646, LOC104219339, LOC104233256, LOC104245999, LOC104231915, LOC104218987, LOC104221606, LOC104244191, LOC104235910, LOC104247582, LOC104218026,
LOC104222454, LOC104216723, LOC104236208, LOC104224376, LOC104220220, LOC104232388, LOC104237460, LOC104223545, LOC104214806, LOC104214017, LOC104215437, LOC104212535, LOC104243161, LOC104235940, LOC104228940, LOC104223837, LOC104244398, LOC104247910, LOC104249643, LOC104241630, LOC104247434, LOC104226925, LOC104231227, LOC104240146, LOC104214907,
LOC104219724, LOC104233273, LOC104214782, LOC104212799, LOC104217219, LOC104210291, LOC104212612, LOC104228387, LOC104233376, LOC104220596, LOC104227193, TRNAK-CUU, LOC104218343, LOC104227174, LOC104248066, LOC104242153, LOC104230449, LOC104242927, LOC104236147, LOC104234897, LOC104224125, LOC104217235, LOC104236327, LOC104212720, LOC104233351,
LOC104213690, LOC104246278, LOC104210958, LOC104234453, LOC104243954, TRNAP-CGG, LOC104221097, LOC104234140, LOC104239503, LOC104235055, LOC104217604, LOC104227513, LOC104222220, LOC104210460, LOC104231001, LOC104222919, LOC104238572, LOC104236132, LOC104234436, LOC104212598, LOC104219737, LOC104236120, LOC104227636, LOC104211263, LOC104239590,
LOC104211001, LOC104222176, LOC104235760, LOC104230317, LOC104233962, LOC104243631, LOC104238484, LOC104223521, LOC104225509, LOC104240659, LOC104222020, LOC104232411, LOC104231028, LOC104242162, LOC104243305, LOC104211859, LOC104230807, LOC104232554, LOC104222179, LOC104230786, LOC104246015, LOC104230291, LOC104221355, LOC104250017, LOC104228243,
LOC104244153, LOC104247078, LOC104223006, LOC104216820, LOC104247344, LOC104227290, LOC104234856, LOC104236602, LOC104213859, LOC104210062, LOC104246677, LOC104249903, LOC104226188, LOC104225261, LOC104241078, LOC104226811, LOC104217918, LOC104225226, LOC104223012, LOC104220961, LOC104236839, LOC104248705, LOC104237887, LOC104245207, LOC104246055,
LOC104235981, LOC104234788, LOC104217508, LOC104228489, LOC104215518, LOC104231914, LOC104243314, LOC104241339, LOC104210182, LOC104217084, TRNAA-AGC, LOC104246357, LOC104226463, LOC104211427, LOC104216296, LOC104243613, LOC104230285, LOC104217906, LOC104226494, LOC104213902, LOC104212269, LOC104225981, LOC104235770, LOC104224852, LOC104243063,
LOC104216553, LOC104217484, LOC104225295, LOC104217699, LOC104240022, LOC104242390, LOC104237396, LOC104235732, LOC104243128, LOC104230050, LOC104230791, LOC104243207, LOC104214852, LOC104232176, LOC104214771, LOC104228604, LOC104213924, LOC104225922, LOC104244183, LOC104218510, LOC104235728, LOC104212125, LOC104218677, LOC104218558, LOC104218350,
LOC104211932, LOC104247518, LOC104224754, LOC104248673, LOC104243628, LOC104229931, LOC104237885, LOC104249619, LOC104237826, LOC104213654, LOC104234783, LOC104245198, LOC104219550, LOC104212421, LOC104211047, LOC104214137, LOC104211039, LOC104249689, LOC104245739, LOC104216668, LOC104221741, LOC104221948, LOC104214651, LOC104223416, LOC104236614,
LOC104225360, LOC104242997, LOC104212989, LOC104220689, LOC104235774, TRNAG-GCC, LOC104229460, LOC104221079, LOC104222832, LOC104227119, LOC104233560, LOC104220400, LOC104241794, LOC104234732, LOC104240535, LOC104247881, LOC104222221, LOC104232062, LOC104239773, LOC104211523, LOC104235038, LOC104246142, LOC104215412, LOC104249163, LOC104221408,
LOC104234421, LOC104245244, LOC104212927, LOC104235875, LOC104225347, LOC104240717, LOC104248677, LOC104218117, LOC104211064, LOC104242676, LOC104211815, LOC104230296, LOC104232949, LOC104233896, LOC104228329, LOC104239629, LOC104215086, LOC104234776, LOC104225901, LOC104250140, LOC104237576, LOC104225900, LOC104248322, LOC104213653, LOC104211685,
LOC104235859, LOC104236027, LOC104238187, LOC104236393, LOC104219758, LOC104242714, LOC104228168, LOC104214303, LOC104213183, LOC104227982, LOC104212504, LOC104235705, LOC104245568, LOC104228563, LOC104227429, LOC104240399, LOC104238976, LOC104245117, LOC104235098, LOC104247457, LOC104248169, LOC104210891, LOC104238822, LOC104228879, LOC104217343,
LOC104250126, LOC104211045, LOC104226307, LOC104212848, LOC104245930, LOC104210640, LOC104248651, LOC104210731, LOC104232069, LOC104215670, LOC104249862, LOC104231723, LOC104243537, LOC104215062, LOC104219565, LOC104231769, LOC104246027, LOC104212898, LOC104220707, LOC104223056, LOC104209954, LOC104246203, LOC104219146, LOC104216895, TRNAI-AAU,
LOC104225967, LOC104232044, LOC104214861, LOC104233688, LOC104212044, LOC104242103, LOC104227428, LOC104220335, LOC104239293, LOC104223810, LOC104213416, LOC104234655, LOC104234521, LOC104235309, LOC104217765, LOC104243990, LOC104232684, LOC104229619, LOC104243120, LOC104245781, LOC104241290, LOC104228521, LOC104213075, LOC104248547, LOC104238666,
LOC104234227, LOC104225115, LOC104246621, LOC104227793, LOC104247899, LOC104238597, LOC104211974, LOC104224333, LOC104213594, LOC104212887, LOC104225283, LOC104223947, LOC104246981, LOC104223647, LOC104235499, LOC104248824, LOC104216368, LOC104231613, LOC104229358, LOC104248633, LOC104238914, LOC104242067, LOC104248229, LOC104218786, LOC104228808,
LOC104217589, LOC104247974, LOC104227619, LOC104241031, LOC104222942, LOC104240244, LOC104217645, LOC104243930, LOC104235776, LOC104223513, LOC104225442, LOC104241425, LOC104236742, LOC104223093, LOC104234836, LOC104235428, LOC104231861, LOC104210810, LOC104214100, LOC104228264, LOC104237593, LOC104220191, LOC104228129, LOC104233250, LOC104230340,
LOC104225758, LOC104214459, LOC104212566, LOC104246872, LOC104212570, LOC104233252, LOC104214573, LOC104224152, LOC104230794, LOC104216643, LOC104247588, LOC104214903, LOC104244831, TRNAS-UGA, LOC104227456, LOC104218525, TRNAL-CAA, LOC104227111, LOC104249571, LOC104213678, LOC104245562, LOC104219858, LOC104218316, LOC104211188, LOC104216313,
LOC104219300, LOC104222495, LOC104248404, LOC104242624, LOC104212802, LOC104237991, LOC104234887, LOC104220655, LOC104232909, LOC104238451, LOC104238571, LOC104237384, LOC104238553, LOC104234767, LOC104243533, LOC104225923, LOC104218549, LOC104236709, LOC104238495, LOC104235566, LOC104228141, LOC104240759, LOC104233847, LOC104249832, LOC104238258,
LOC104226561, LOC104216471, LOC104223231, LOC104248403, LOC104239020, LOC104220860, LOC104242792, LOC104232045, LOC104221164, LOC104214187, LOC104222924, LOC104214174, LOC104222191, LOC104232142, LOC104211435, LOC104226876, LOC104218441, LOC104220767, LOC104214594, LOC104236681, LOC104249634, LOC104240814, LOC104215886, LOC104218941, LOC104221803,
LOC104210508, LOC104211471, LOC104229325, LOC104240352, LOC104215114, LOC104217729, LOC104216352, LOC104230309, LOC104244940, LOC104228131, LOC104222218, LOC104249735, LOC104230014, LOC104213329, LOC104241327, LOC104227683, LOC104240217, LOC104225556, LOC104213728, LOC104227732, LOC104210515, LOC104246642, LOC104249540, LOC104237958, LOC104224899,
LOC104223018, LOC104232236, LOC104243938, LOC104219775, LOC104231733, LOC104231173, LOC104225814, LOC104230946, LOC104211209, LOC104229524, LOC104238179, LOC104232318, LOC104218622, LOC104236604, LOC104219559, LOC104210743, LOC104215141, LOC104218325, LOC104210169, LOC104217841, LOC104212483, LOC104233197, LOC104246136, LOC104214593, LOC104211480,
LOC104240844, LOC104229007, LOC104243186, LOC104240880, LOC104229870, LOC104220207, LOC104241868, LOC104239367, LOC104216537, LOC104246021, LOC104221929, LOC104216253, LOC104230656, LOC104210666, LOC104220613, LOC104248982, LOC104229919, TRNAS-AGA, LOC104210793, LOC104248940, LOC104240113, LOC104247192, LOC104236761, LOC104228455, LOC104229006,
LOC104243240, LOC104243582, LOC104231624, LOC104247169, LOC104237199, LOC104234942, LOC104230951, LOC104210070, LOC104216497, LOC104236642, LOC104245491, LOC104217701, LOC104211878, LOC104249022, LOC104223222, LOC104241684, LOC104213374, LOC104214136, LOC104212682, LOC104233129, LOC104241799, LOC104238882, LOC104238010, LOC104243798, LOC104229412,
LOC104240511, LOC104234753, LOC104215212, LOC104241798, LOC104213182, LOC104246184, LOC104238264, LOC104247713, LOC104247950, LOC104246104, LOC104216178, LOC104245186, LOC104220092, LOC104239198, LOC104228292, LOC104214965, LOC104233314, LOC104241232, LOC104210243, LOC104220158, LOC104216915, LOC104221035, LOC104218721, LOC104235058, LOC104210480,
LOC104223266, LOC104223195, LOC104228873, LOC104211931, LOC104240464, LOC104227915, LOC104226183, LOC104229359, LOC104232658, LOC104240556, LOC104235096, LOC104214268, LOC104210643, LOC104217057, LOC104222175, LOC104244988, LOC104243491, LOC104226274, LOC104248263, LOC104243716, LOC104234728, LOC104223691, LOC104248879, rpoA, LOC104236415,
LOC104230414, LOC104218389, TRNAW-CCA, LOC104218236, LOC104246414, LOC104249549, LOC104230200, LOC104242247, LOC104241963, LOC104238971, LOC104248756, LOC104232383, LOC104222586, LOC104213523, LOC104245581, LOC104249054, LOC104234770, LOC104222377, LOC104241026, LOC104246983, LOC104228736, LOC104248779, LOC104247791, LOC104235781, LOC104249746,
LOC104214282, LOC104237353, LOC104240835, LOC104232565, LOC104238376, LOC104214560, LOC104248374, LOC104235749, LOC104239842, LOC104224321, LOC104238622, LOC104210922, LOC104226758, LOC104248084, LOC104227918, LOC104246899, LOC104246064, LOC104249308, LOC104244195, LOC104248854, LOC104233609, LOC104249524, LOC104216785, LOC104224636, LOC104240296,
LOC104232417, LOC104230169, LOC104232353, TRNAQ-UUG, LOC104230055, LOC104240996, LOC104227394, LOC104227840, LOC104246118, LOC104242637, LOC104235901, LOC104248729, LOC104227634, LOC104241620, LOC104229773, LOC104239847, LOC104226341, LOC104211470, LOC104242618, LOC104217833, LOC104242915, LOC104211658, LOC104219830, LOC104229504, LOC104233228,
LOC104222596, LOC104244570, LOC104243685, LOC104222798, LOC104235847, LOC104212748, LOC104239029, LOC104242477, LOC104248170, TRNAF-GAA, LOC104222726, LOC104225598, LOC104244518, LOC104219151, LOC104233997, LOC104225399, LOC104232342, LOC104245293, TRNAE-UUC, LOC104220250, LOC104228158, LOC104224554, LOC104239931, LOC104249765, LOC104213436,
LOC104227501, LOC104230255, LOC104245676, LOC104230999, LOC104249129, LOC104216010, LOC104215772, LOC104210488, LOC104235754, LOC104234838, LOC104221658, LOC104246645, LOC104240539, LOC104240154, LOC104218049, LOC104233532, LOC104244312, LOC104227581, LOC104225936, LOC104216518, LOC104215802, LOC104234592, LOC104239254, LOC104221447, LOC104224138,
LOC104228159, LOC104234922, LOC104235252, LOC104242540, LOC104214152, LOC104250064, LOC104245801, LOC104233855, LOC104248073, LOC104230376, LOC104220014, LOC104238942, LOC104221555, LOC104220721, LOC104234077, LOC104238652, LOC104244466, LOC104235123, LOC104225414, LOC104233306, LOC104243822, LOC104241503, LOC104222523, LOC104240639, LOC104230569,
LOC104236155, LOC104227059, LOC104250052, LOC104215184, LOC104242191, LOC104232952, LOC104236846, LOC104214624, LOC104247972, LOC104229866, LOC104234151, LOC104234773, LOC104240608, LOC104248699, LOC104249984, LOC104236783, LOC104250195, LOC104226215, LOC104220678, LOC104212363, LOC104213611, LOC104235691, LOC104215520, LOC104241918, LOC104224923,
LOC104235755, LOC104244546, LOC104213757, LOC104225581, LOC104246731, LOC104229174, LOC104226836, LOC104249166, LOC104212242, LOC104227750, LOC104242397, LOC104217700, LOC104234086, LOC104217814, LOC104236084, LOC104231897, LOC104235359, LOC104215336, LOC104221619, LOC104232595, LOC104215524, LOC104240260, LOC104214355, LOC104235611, LOC104220395,
LOC104224065, LOC104229827, LOC104239530, LOC104239532, LOC104212811, LOC104225465, LOC104218108, LOC104222655, LOC104224521, LOC104250086, LOC104218592, LOC104244707, LOC104218587, LOC104216360, LOC104222953, LOC104242953, LOC104238533, LOC104240098, LOC104242156, LOC104243573, LOC104210940, LOC104242251, LOC104223488, LOC104220783, LOC104221117,
LOC104234502, LOC104225995, LOC104243753, LOC104243998, LOC104231857, LOC104241732, LOC104231701, LOC104212867, LOC104211400, LOC104247584, LOC104233504, LOC104245137, LOC104223161, LOC104243664, LOC104210819, LOC104213573, LOC104220152, LOC104248542, LOC104220701, LOC104235361, LOC104246539, LOC104237660, LOC104221600, LOC104234410, LOC104213314,
LOC104213528, LOC104236032, LOC104211000, LOC104236181, LOC104220081, LOC104236550, LOC104239032, LOC104217440, LOC104221232, LOC104245247, LOC104215162, LOC104228913, LOC104211803, LOC104242551, LOC104243396, LOC104246481, LOC104224834, LOC104217382, LOC104239864, LOC104220128, LOC104242844, LOC104246654, LOC104228929, LOC104211164, LOC104231955,
LOC104227500, LOC104230290, LOC104215827, LOC104233863, LOC104240104, LOC104227377, LOC104217266, LOC104229508, LOC104213470, LOC104232354, LOC104231747, LOC104234324, LOC104233922, LOC104235219, LOC104216447, LOC104241378, LOC104225621, LOC104236721, LOC104239228, LOC104223073, LOC104215906, LOC104216575, LOC104212434, LOC104228135, LOC104230842,
LOC104227721, LOC104218478, LOC104238246, LOC104214036, LOC104237940, LOC104231210, LOC104240047, LOC104225282, LOC104245857, LOC104244399, LOC104214687, LOC104247292, LOC104247417, LOC104240720, LOC104232747, LOC104219673, LOC104237815, LOC104246488, LOC104224882, LOC104240507, LOC104233916, LOC104233297, LOC104220833, LOC104232829, LOC104238028,
LOC104235935, LOC104249561, LOC104244170, LOC104223611, LOC104220449, LOC104223067, LOC104243313, LOC104234778, LOC104241536, LOC104212184, LOC104221687, LOC104235529, LOC104241882, LOC104242903, LOC104247450, LOC104248515, LOC104223817, LOC104248733, LOC104238490, LOC104233172, LOC104225411, LOC104212301, LOC104244149, LOC104237744, LOC104231979,
LOC104218539, LOC104228344, LOC104230143, LOC104248049, LOC104222411, LOC104225052, LOC104219084, LOC104222151, LOC104226855, LOC104245344, LOC104242088, LOC104219922, LOC104233449, LOC104240680, LOC104247885, LOC104231959, LOC104231465, LOC104235639, LOC104215287, LOC104236397, LOC104245672, LOC104215995, LOC104240066, LOC104234861, LOC104216734,
LOC104237873, LOC104226367, LOC104249138, LOC104232548, LOC104217753, LOC104216962, LOC104222031, LOC104244316, LOC104246709, LOC104220574
